Organism: Rhodococcus koreensis. Proteins placed by automatic annotation (unreviewed entries).

Sub-pathway: L-kynurenine from L-tryptophan
Step 1 of 2: tryptophan 2,3-dioxygenase (EC 1.13.11.11). Genes: kynA (SAMN04490239_7685, A0A1H4ZJB7)
  L-tryptophan + O2 = N-formyl-L-kynurenine [RHEA:24536]

Pathway: L-tryptophan degradation via kynurenine pathway (amino-acid degradation) in Rhodococcus koreensis.
